One subsystem of EMBL GEMs Shewanella piezotolerans WP3, a genome-scale metabolic model of Shewanella piezotolerans WP3: 13 reactions and 17 genes.
The model file names no subsystems; reactions are grouped by the subsystem or pathway that their identifiers have in BiGG, VMH, KEGG or MetaCyc, so a group may be only a fragment of its pathway.

reaction | equation | compartment | EC | gene rule | PMID
Aspartate kinase | L-Aspartate + ATP ⇌ 4-Phospho-L-aspartate + ADP | cytosol | 2.7.2.4 | WP_020913776.1 or WP_020914327.1 or WP_020914528.1 | -
Aspartate-semialdehyde dehydrogenase | L-Aspartate 4-semialdehyde + NADP+ + Phosphate ⇌ 4-Phospho-L-aspartate + H+ + NADPH | cytosol | 1.2.1.11 | WP_020913181.1 | -
L-allo-threonine dehydrogenase | L-Allo-threonine + NADP+ ⇌ L-2-Amino-3-oxobutanoate + H+ + NADPH | cytosol | 1.1.1.381 | WP_020914546.1 | -
Homoserine dehydrogenase (NADPH) | L-Homoserine + NADP+ ⇌ L-Aspartate 4-semialdehyde + H+ + NADPH | cytosol | 1.1.1.3 | WP_020913776.1 or WP_020914528.1 | -
Dihydrodipicolinate synthase | L-Aspartate 4-semialdehyde + Pyruvate → 2,3-Dihydrodipicolinate + H+ + 2 H2O | cytosol | - | WP_020912819.1 or WP_044555792.1 | -
Dihydrodipicolinate reductase (NADPH) | 2,3-Dihydrodipicolinate + H+ + NADPH → NADP+ + 2,3,4,5-Tetrahydrodipicolinate | cytosol | 1.3.1.26 | WP_020911374.1 | -
Tetrahydrodipicolinate succinylase | H2O + Succinyl-CoA + 2,3,4,5-Tetrahydrodipicolinate → CoA + N-Succinyl-2-L-amino-6-oxoheptanedioate | cytosol | 2.3.1.117 | WP_020913565.1 | -
Succinyldiaminopimelate transaminase | 2-Oxoglutarate + N-Succinyl-LL-2,6-diaminoheptanedioate ⇌ L-Glutamate + N-Succinyl-2-L-amino-6-oxoheptanedioate | cytosol | 2.6.1.17 | WP_020910940.1 | -
Homoserine kinase | ATP + L-Homoserine → ADP + H+ + O-Phospho-L-homoserine | cytosol | 2.7.1.39 | WP_020913775.1 | -
Threonine synthase | H2O + O-Phospho-L-homoserine → Phosphate + L-Threonine | cytosol | 4.2.3.1 | WP_020913774.1 | -
Succinyl-diaminopimelate desuccinylase | H2O + N-Succinyl-LL-2,6-diaminoheptanedioate → LL-2,6-Diaminoheptanedioate + Succinate | cytosol | 3.5.1.18 | WP_020912389.1 or WP_020912786.1 | -
Diaminopimelate epimerase | LL-2,6-Diaminoheptanedioate ⇌ Meso-2,6-Diaminoheptanedioate | cytosol | 5.1.1.7 | WP_044555559.1 | -
Diaminopimelate decarboxylase | Meso-2,6-Diaminoheptanedioate + H+ → CO2 + L-Lysine | cytosol | 4.1.1.20 | WP_020910621.1 or WP_044555509.1 | -

Subsystem: Threonine and Lysine Metabolism